Type V secretion system in Thaumasiovibrio subtropicus C4V358

Genome GCF_019703835.1 (Gammaproteobacteria); 1 of 4 orthologous groups present.

- TamB, Autotransporter translocation and assembly protein TamB (COG2911): TSUB_RS01485 (WP_087026655.1, 1254 aa), TSUB_RS08645 (WP_087018392.1, 8985 aa)
Not found in this genome: FhaC (COG2831), Hia (COG5295), EstA (COG5571)
